One subsystem of AGORA2 Syntrophus aciditrophicus SB, a genome-scale metabolic model of Syntrophus aciditrophicus SB, version 2.01: 4 reactions and 2 genes.

reaction | equation | compartment | EC | gene rule | PMID
Chloramphenicol Microbiota nitroreduction | Chloramphenicol + H+ + NADPH ⇌ H2O + NADP+ + Nitrosochloramphenicol | cytosol | - | 56780.15.2971.peg | -
Clonazepam Microbiota nitroreduction | Clonazepam + 3 H+ + 3 NADPH ⇌ 7-Aminoclonazepam + 2 H2O + 3 NADP+ | cytosol | - | 56780.15.2971.peg | -
Cytidine Deaminase (Gemcitabine) | Gemcitabine + H2O + H+ → 2,2-Difluorodeoxyuridine + Ammonium | cytosol | - | 56780.15.524.peg | -
Nitrazepam Microbiota nitroreduction | 3 H+ + 3 NADPH + Nitrazepam, Benzalin, Neozepam ⇌ 7-Amino Nitrozepam + 2 H2O + 3 NADP+ | cytosol | - | 56780.15.2971.peg | -

Subsystem: Drug metabolism